A KEGG organism pathway
Organism: Kwoniella botswanensis (Eukaryotes > Fungi > Basidiomycetes > Tremellomycetes)
Derived from the reference map by orthology, which does not show that the pathway is active here.
Only part of this genome's gene assignments is listed here.

Reaction sequence 1
(1) ADP => dADP. dADP + Thioredoxin disulfide + H2O <=> Thioredoxin + ADP (R02017, EC 1.17.4.1). Catalysed by ribonucleoside-diphosphate reductase subunit M1: L199_006252 (90017236); ribonucleoside-diphosphate reductase subunit M2: L199_002701 (90013687).
(2) dADP => dATP. ATP + dADP <=> ADP + dATP (R01137, EC 2.7.4.6). Catalysed by nucleoside-diphosphate kinase: L199_004326 (90015310), L199_007407 (90018391).
(3) New starting compound: GDP => dGDP. dGDP + Thioredoxin disulfide + H2O <=> GDP + Thioredoxin (R02019, EC 1.17.4.1). Catalysed by ribonucleoside-diphosphate reductase subunit M1: L199_006252; ribonucleoside-diphosphate reductase subunit M2: L199_002701.
(4) dGDP => dGTP. ATP + dGDP <=> ADP + dGTP (R01857, EC 2.7.4.6). Catalysed by nucleoside-diphosphate kinase: L199_004326, L199_007407.
(5) New starting compound: CDP => dCDP. dCDP + Thioredoxin disulfide + H2O <=> Thioredoxin + CDP (R02024, EC 1.17.4.1). Catalysed by ribonucleoside-diphosphate reductase subunit M1: L199_006252; ribonucleoside-diphosphate reductase subunit M2: L199_002701.
(6) dCDP <=> dCTP. ATP + dCDP <=> ADP + dCTP (R02326, EC 2.7.4.6). Catalysed by nucleoside-diphosphate kinase: L199_004326, L199_007407.
(7) New starting compound: UDP => dUDP. dUDP + Thioredoxin disulfide + H2O <=> Thioredoxin + UDP (R02018, EC 1.17.4.1). Catalysed by ribonucleoside-diphosphate reductase subunit M1: L199_006252; ribonucleoside-diphosphate reductase subunit M2: L199_002701.
(8) dUDP <=> dUTP. ATP + dUDP <=> ADP + dUTP (R02331, EC 2.7.4.6). Catalysed by nucleoside-diphosphate kinase: L199_004326, L199_007407.

Reaction sequence 2 (genes listed for only part of it)
(1) UMP <=> UDP. Reaction R00158.
(2) UDP <=> UTP. ATP + UDP <=> ADP + UTP (R00156, EC 2.7.4.6). Catalysed by nucleoside-diphosphate kinase: L199_004326, L199_007407.
(3) UTP => CTP. ATP + UTP + Ammonia <=> ADP + Orthophosphate + CTP (R00571, EC 6.3.4.2). Catalysed by CTP synthase: L199_003465 (90014449). Alternatively: ATP + UTP + L-Glutamine + H2O <=> ADP + Orthophosphate + CTP + L-Glutamate (R00573, EC 6.3.4.2). Catalysed by CTP synthase: L199_003465.
(4) CTP <=> CDP. ATP + CDP <=> ADP + CTP (R00570, EC 2.7.4.6). Catalysed by nucleoside-diphosphate kinase: L199_004326, L199_007407.

Reaction sequence 3 (genes listed for only part of it)
(1) UDP => dUDP. Reaction R02018 (L199_006252, L199_002701), as in step 7 of reaction sequence 1.
(2) dUDP <=> dUTP. Reaction R02331 (L199_004326, L199_007407), as in step 8 of reaction sequence 1.
(3) dUTP => dUMP. Reaction R02100.
(4) dUMP => dTMP. Reaction R02101 or R06613.
(5) dTMP => dTDP. ATP + dTMP <=> ADP + dTDP (R02094, EC 2.7.4.9). Catalysed by dTMP kinase: L199_000407 (90011394).
(6) dTDP <=> dTTP. ATP + dTDP <=> ADP + dTTP (R02093, EC 2.7.4.6). Catalysed by nucleoside-diphosphate kinase: L199_004326, L199_007407.

Further reactions
L-Glutamine => Carbamoyl phosphate. 2 ATP + L-Glutamine + HCO3- + H2O <=> 2 ADP + Orthophosphate + L-Glutamate + Carbamoyl phosphate (R00575, EC 6.3.5.5). Catalysed by carbamoyl-phosphate synthase large subunit: L199_000107 (90011094); carbamoyl-phosphate synthase small subunit: L199_007232 (90018216); carbamoyl-phosphate synthase / aspartate carbamoyltransferase: L199_006397 (90017381).
Carbamoyl phosphate => N-Carbamoyl-L-aspartate. Carbamoyl phosphate + L-Aspartate <=> Orthophosphate + N-Carbamoyl-L-aspartate (R01397, EC 2.1.3.2). Catalysed by carbamoyl-phosphate synthase / aspartate carbamoyltransferase: L199_006397.
N-Carbamoyl-L-aspartate <=> (S)-Dihydroorotate. (S)-Dihydroorotate + H2O <=> N-Carbamoyl-L-aspartate (R01993, EC 3.5.2.3). Catalysed by dihydroorotase: L199_001284 (90012271).
Orotate + 5-Phospho-alpha-D-ribose 1-diphosphate <=> Orotidine 5'-phosphate. Orotidine 5'-phosphate + Diphosphate <=> Orotate + 5-Phospho-alpha-D-ribose 1-diphosphate (R01870, EC 2.4.2.10). Catalysed by orotate phosphoribosyltransferase: L199_004891 (90015875).
Uracil => UMP. UMP + Diphosphate <=> Uracil + 5-Phospho-alpha-D-ribose 1-diphosphate (R00966, EC 2.4.2.9). Catalysed by uracil phosphoribosyltransferase: L199_004557 (90015541), L199_004559 (90015543).
UMP => Uridine. UMP + H2O <=> Uridine + Orthophosphate (R00963, EC 3.1.3.5). Catalysed by 5'-nucleotidase: L199_002290 (90013277).
Uridine => UMP. ATP + Uridine <=> ADP + UMP (R00964, EC 2.7.1.48). Catalysed by uridine kinase: L199_006753 (90017737).
Uridine => UMP. UTP + Uridine <=> UDP + UMP (R00967). Catalysed by uridine kinase: L199_006753.
Uridine => UMP. GTP + Uridine <=> GDP + UMP (R00968, EC 2.7.1.48). Catalysed by uridine kinase: L199_006753.
Uridine => UMP. ITP + Uridine <=> IDP + UMP (R00970). Catalysed by uridine kinase: L199_006753.
Uridine => UMP. dGTP + Uridine <=> dGDP + UMP (R01880). Catalysed by uridine kinase: L199_006753.
Uridine => UMP. dTTP + Uridine <=> dTDP + UMP (R02097). Catalysed by uridine kinase: L199_006753.
Uridine => UMP. dCTP + Uridine <=> dCDP + UMP (R02327). Catalysed by uridine kinase: L199_006753.
Uridine => UMP. dUTP + Uridine <=> dUDP + UMP (R02332). Catalysed by uridine kinase: L199_006753.
dUMP => dUDP. ATP + dUMP <=> ADP + dUDP (R02098, EC 2.7.4.9). Catalysed by dTMP kinase: L199_000407.
dUMP => Deoxyuridine. dUMP + H2O <=> Deoxyuridine + Orthophosphate (R02102, EC 3.1.3.5). Catalysed by 5'-nucleotidase: L199_002290.
dTMP => Thymidine. dTMP + H2O <=> Thymidine + Orthophosphate (R01569, EC 3.1.3.5). Catalysed by 5'-nucleotidase: L199_002290.
Cytidine => CMP. ATP + Cytidine <=> ADP + CMP (R00513, EC 2.7.1.48). Catalysed by uridine kinase: L199_006753.
CMP => Cytidine. CMP + H2O <=> Cytidine + Orthophosphate (R00511, EC 3.1.3.5). Catalysed by 5'-nucleotidase: L199_002290.
Cytidine => CMP. UTP + Cytidine <=> UDP + CMP (R00516). Catalysed by uridine kinase: L199_006753.
dCMP => Deoxycytidine. dCMP + H2O <=> Deoxycytidine + Orthophosphate (R01664, EC 3.1.3.5). Catalysed by 5'-nucleotidase: L199_002290.
2'-Deoxy-5-hydroxymethylcytidine-5'-diphosphate => 2'-Deoxy-5-hydroxymethylcytidine-5'-triphosphate. 2'-Deoxy-5-hydroxymethylcytidine-5'-diphosphate + ATP <=> 2'-Deoxy-5-hydroxymethylcytidine-5'-triphosphate + ADP (R00139, EC 2.7.4.6). Catalysed by nucleoside-diphosphate kinase: L199_004326, L199_007407.
Cytidine => CMP. GTP + Cytidine <=> GDP + CMP (R00517, EC 2.7.1.48). Catalysed by uridine kinase: L199_006753.
Cytidine => CMP. dATP + Cytidine <=> dADP + CMP (R01548). Catalysed by uridine kinase: L199_006753.
Cytidine => CMP. dGTP + Cytidine <=> dGDP + CMP (R02091). Catalysed by uridine kinase: L199_006753.
Cytidine => CMP. dCTP + Cytidine <=> dCDP + CMP (R02371). Catalysed by uridine kinase: L199_006753.
Cytidine => CMP. dUTP + Cytidine <=> dUDP + CMP (R02372). Catalysed by uridine kinase: L199_006753.

The pathway described above: Pyrimidine metabolism - Kwoniella botswanensis
KEGG pathway kbo00240
Class: Metabolism > Nucleotide metabolism

Modules complete in this genome
Deoxyribonucleotide biosynthesis, ADP/GDP/CDP/UDP => dATP/dGTP/dCTP/dUTP (M00053)
